A KEGG organism pathway
Organism: Anaerocellum danielii (Prokaryotes > Bacteria > other Bacillota > Anaerocellum)
Genes are placed on KEGG's reference pathway by orthology. The organism may not use every step.

Reaction sequence 1
1) Carbamoyl phosphate + L-Ornithine => L-Citrulline. Carbamoyl phosphate + L-Ornithine <=> Orthophosphate + L-Citrulline (R01398, EC 2.1.3.3). Catalysed by ornithine carbamoyltransferase: argF (SOJ16_001518).
2) L-Citrulline + L-Aspartate => N-(L-Arginino)succinate. ATP + L-Citrulline + L-Aspartate <=> AMP + Diphosphate + N-(L-Arginino)succinate (R01954, EC 6.3.4.5). Catalysed by argininosuccinate synthase: SOJ16_001206.
3) N-(L-Arginino)succinate => L-Arginine + Fumarate. N-(L-Arginino)succinate <=> Fumarate + L-Arginine (R01086, EC 4.3.2.1). Catalysed by argininosuccinate lyase: argH (SOJ16_001205).

Reaction sequence 2 (genes listed for only part of it)
1) L-Glutamate => N-Acetyl-L-glutamate. Acetyl-CoA + L-Glutamate <=> CoA + N-Acetyl-L-glutamate (R00259, EC 2.3.1.1). Catalysed by N-acetylglutamate synthase: SOJ16_002317.
2) N-Acetyl-L-glutamate => N-Acetyl-L-glutamate 5-phosphate. ATP + N-Acetyl-L-glutamate <=> ADP + N-Acetyl-L-glutamate 5-phosphate (R02649, EC 2.7.2.8). Catalysed by acetylglutamate kinase: argB (SOJ16_001030).
3) N-Acetyl-L-glutamate 5-phosphate => N-Acetyl-L-glutamate 5-semialdehyde. N-Acetyl-L-glutamate 5-semialdehyde + Orthophosphate + NADP+ <=> N-Acetyl-L-glutamate 5-phosphate + NADPH + H+ (R03443, EC 1.2.1.38). Catalysed by N-acetyl-gamma-glutamyl-phosphate reductase: argC (SOJ16_001031).
4) N-Acetyl-L-glutamate 5-semialdehyde => N-Acetylornithine. N-Acetylornithine + 2-Oxoglutarate <=> N-Acetyl-L-glutamate 5-semialdehyde + L-Glutamate (R02283, EC 2.6.1.11). Catalysed by acetylornithine/N-succinyldiaminopimelate aminotransferase: SOJ16_001835.
5) N-Acetylornithine + Carbamoyl phosphate => N-Acetyl-L-citrulline. Reaction R07245. No gene is listed for this step.
6) N-Acetyl-L-citrulline => L-Citrulline. Reaction R09107. No gene is listed for this step.
7) L-Citrulline + L-Aspartate => N-(L-Arginino)succinate. Reaction R01954 (SOJ16_001206), as in step 2 of reaction sequence 1.
8) N-(L-Arginino)succinate => L-Arginine + Fumarate. Reaction R01086 (argH), as in step 3 of reaction sequence 1.

Reaction sequence 3 (genes listed for only part of it)
1) Ammonia => L-Glutamine. ATP + L-Glutamate + Ammonia <=> ADP + Orthophosphate + L-Glutamine (R00253, EC 6.3.1.2). Catalysed by glutamine synthetase: glnA (SOJ16_000625).
2) L-Glutamine => Carbamoyl phosphate. 2 ATP + L-Glutamine + HCO3- + H2O <=> 2 ADP + Orthophosphate + L-Glutamate + Carbamoyl phosphate (R00575, EC 6.3.5.5). Catalysed by carbamoyl-phosphate synthase large subunit: carB (SOJ16_001330), carB (SOJ16_001517); carbamoyl-phosphate synthase small subunit: carA (SOJ16_001516).
3) Carbamoyl phosphate => L-Citrulline. Reaction R01398 (argF), as in step 1 of reaction sequence 1.
4) L-Citrulline => N-(L-Arginino)succinate. Reaction R01954 (SOJ16_001206), as in step 2 of reaction sequence 1.
5) N-(L-Arginino)succinate => L-Arginine. Reaction R01086 (argH), as in step 3 of reaction sequence 1.
6) L-Arginine => CO2 + Ammonia. Reaction R13308. No gene is listed for this step.

Further reactions
- L-Glutamine => Ammonia. L-Glutamine + H2O <=> L-Glutamate + Ammonia (R00256, EC 3.5.1.2, 6.3.5.5). Catalysed by carbamoyl-phosphate synthase large subunit: carB; carbamoyl-phosphate synthase small subunit: carA; phosphoribosylformylglycinamidine synthase subunit PurQ / glutaminase: purQ (SOJ16_001407).
- 2-Oxoglutarate => L-Glutamate. L-Aspartate + 2-Oxoglutarate <=> Oxaloacetate + L-Glutamate (R00355, EC 2.6.1.1). Catalysed by aspartate aminotransferase: SOJ16_001076.

This pathway is Arginine biosynthesis - Anaerocellum danielii.
KEGG pathway cdan00220
Class: Metabolism > Amino acid metabolism

Modules complete in this genome
- Arginine biosynthesis, ornithine => arginine (M00844)
